One subsystem of KBase model GCF_000219045.1, a genome-scale metabolic model of Francisella salina: 6 reactions and 10 genes.
The model file names no subsystems; reactions are grouped by the subsystem or pathway that their identifiers have in BiGG, VMH, KEGG or MetaCyc, so a group may be only a fragment of its pathway.

reaction | equation | compartment | EC | gene rule | PMID
hydrogenase (ubiquinone-8: 2 protons) | 2 H+ [cytosol] + H2 [cytosol] + Ubiquinone-8 [cytosol] => 2 H+ [extracellular space] + Ubiquinol-8 [cytosol] | several | 1.18.99.1 | F7308_RS00905 and F7308_RS02995 | -
succinate dehyrdogenase | FADH2 + Ubiquinone-8 => FAD + H+ + Ubiquinol-8 | cytosol | - | (F7308_RS02850 and F7308_RS02855) or F7308_RS02840 or F7308_RS02845 | -
NAD(P) transhydrogenase | NADH [cytosol] + NADP [cytosol] + 2 H+ [extracellular space] <=> NAD [cytosol] + NADPH [cytosol] + 2 H+ [cytosol] | several | 1.6.1.1 | F7308_RS07660 | -
lactate oxidation | L-Lactate + Ubiquinone-8 => Pyruvate + Ubiquinol-8 | cytosol | 1.1.2.3 | F7308_RS01025 | -
L-Lactate dehydrogenase (menaquinone) | L-Lactate + Menaquinone 8 => Pyruvate + Menaquinol 8 | cytosol | 1.1.2.3 | F7308_RS01025 | -
cytochrome oxidase bd (menaquinol-8: 2 protons) | 0.5 O2 [cytosol] + 2 H+ [cytosol] + Menaquinol 8 [cytosol] => H2O [cytosol] + 2 H+ [extracellular space] + Menaquinone 8 [cytosol] | several | - | (F7308_RS00905 and F7308_RS02995) or (F7308_RS02990 and F7308_RS00900) or F7308_RS02840 | -

Subsystem: Oxidative Phosphorylation